A KEGG organism pathway
Organism: Acropora muricata (staghorn coral) (Eukaryotes > Animals > other Eumetazoa > Cnidarians)
Genes are placed on KEGG's reference pathway by orthology. The organism may not use every step.
Only part of this genome's gene assignments is listed here.

## Reactions
3-Hydroxypropionyl-CoA <=> 3-Hydroxypropanoate. 3-Hydroxypropanoate + CoA <=> 3-Hydroxypropionyl-CoA + H2O (R03158, EC 3.1.2.4). Catalysed by 3-hydroxyisobutyryl-CoA hydrolase: 136893406.
3-Aminopropanal => beta-Alanine. 3-Aminopropanal + NAD+ + H2O <=> beta-Alanine + NADH + H+ (R00904, EC 1.2.1.3). Catalysed by aldehyde dehydrogenase family 9 member A1: 136930866.
4-Aminobutyraldehyde => 4-Aminobutanoate. 4-Aminobutyraldehyde + NAD+ + H2O <=> 4-Aminobutanoate + NADH + H+ (R02549, EC 1.2.1.3). Catalysed by aldehyde dehydrogenase family 9 member A1: 136930866.

Name of this pathway: beta-Alanine metabolism - Acropora muricata (staghorn coral)
KEGG pathway amua00410
Class: Metabolism > Metabolism of other amino acids
